Pathway: Vancomycin resistance - Deinococcus radiophilus
KEGG pathway drd01502
Organism: Deinococcus radiophilus (Prokaryotes > Bacteria > Deinococcota > Deinococcus)
The steps and any description are KEGG's general ones. This genome's genes are matched to them by orthology.
Class: Human Diseases > Drug resistance: antimicrobial

Genes
LMT64_06165: D-alanine--D-alanine ligase [K01921; EC 6.3.2.4]
alr (LMT64_03110): alanine racemase [K01775; EC 5.1.1.1]
murF (LMT64_02890): UDP-N-acetylmuramoyl-tripeptide--D-alanyl-D-alanine ligase [K01929; EC 6.3.2.10]
mraY (LMT64_05105): phospho-N-acetylmuramoyl-pentapeptide-transferase [K01000; EC 2.7.8.13]
murG (LMT64_08370): undecaprenyldiphospho-muramoylpentapeptide beta-N-acetylglucosaminyltransferase [K02563; EC 2.4.1.227]
LMT64_09630: VanW family protein [K18346]
